Isoprenoid biosynthesis, nonmevalonate branch in Gossypium raimondii

Organism: Gossypium raimondii. PlantSEED functional roles with their genes and reactions; genes were assigned by protein similarity to curated Arabidopsis enzymes.

2-C-methyl-D-erythritol 4-phosphate cytidylyltransferase (EC 2.7.7.60)
  genes: Gorai.010G134700.1
  CTP + H+ + 2-C-methyl-D-erythritol4-phosphate <=> PPi + 4--cytidine5-diphospho-2-C-methyl-D-erythritol
4-diphosphocytidyl-2-C-methyl-D-erythritol kinase (EC 2.7.1.148)
  genes: Gorai.001G133000.1
  ATP + 4--cytidine5-diphospho-2-C-methyl-D-erythritol <=> ADP + H+ + 2-phospho-4--cytidine5-diphospho-2-C-methyl-D-erythritol
1-deoxy-D-xylulose 5-phosphate synthase (EC 2.2.1.7)
  genes: Gorai.008G093600.1, Gorai.011G184200.1, Gorai.004G030800.1, Gorai.004G030900.1, Gorai.004G030400.1, Gorai.004G111100.1
  Pyruvate + H+ + Glyceraldehyde3-phosphate <=> CO2 + 1-deoxy-D-xylulose5-phosphate
1-deoxy-D-xylulose 5-phosphate reductoisomerase (EC 1.1.1.267)
  genes: Gorai.009G181200.1, Gorai.006G189200.1, Gorai.007G001700.1
  NADP + 2-C-methyl-D-erythritol4-phosphate <=> NADPH + H+ + 1-deoxy-D-xylulose5-phosphate
4-hydroxy-3-methylbut-2-enyl diphosphate reductase (EC 1.17.1.2)
  genes: Gorai.013G052300.1, Gorai.005G229100.1, Gorai.008G019000.1
  NADH + H+ + 1-Hydroxy-2-methyl-2-butenyl 4-diphosphate => H2O + NAD + Isopentenyldiphosphate
  NADH + H+ + 1-Hydroxy-2-methyl-2-butenyl 4-diphosphate => H2O + NAD + DMAPP
  NADPH + H+ + 1-Hydroxy-2-methyl-2-butenyl 4-diphosphate => H2O + NADP + DMAPP
  NADPH + H+ + 1-Hydroxy-2-methyl-2-butenyl 4-diphosphate => H2O + NADP + Isopentenyldiphosphate
Isopentenyl-diphosphate delta-isomerase (EC 5.3.3.2)
  genes: Gorai.004G262800.1
  Isopentenyldiphosphate <=> DMAPP
1-hydroxy-2-methyl-2-(E)-butenyl 4-diphosphate synthase (EC 1.17.7.1)
  genes: Gorai.004G228600.1
  H2O + 1-Hydroxy-2-methyl-2-butenyl 4-diphosphate + 2 Oxidized-ferredoxins <=> H+ + 2-C-methyl-D-erythritol2-4-cyclodiphosphate + 2 Reduced-ferredoxins
2-C-methyl-D-erythritol 2,4-cyclodiphosphate synthase (EC 4.6.1.12)
  genes: Gorai.003G085800.1, Gorai.004G137800.1
  CMP + 2-C-methyl-D-erythritol2-4-cyclodiphosphate => 2-phospho-4--cytidine5-diphospho-2-C-methyl-D-erythritol

Class: Cofactors

MetaCyc pathways covered: methylerythritol phosphate pathway I